GDP-L-fucose biosynthesis via de novo pathway in Cuculus canorus

Class: Nucleotide-sugar biosynthesis. Proteins placed by automatic annotation (unreviewed entries).

Sub-pathway: GDP-L-fucose from GDP-alpha-D-mannose
Step 1 of 2: GDP-mannose 4,6-dehydratase (EC 4.2.1.47). Genes: N303_03418 (A0A091FJ31)
  GDP-alpha-D-mannose = GDP-4-dehydro-alpha-D-rhamnose + H2O [RHEA:23820]

Not placed at a step:
Other members. Genes: N303_13887 (A0A091H1A7)
